O-Antigen nucleotide sugar biosynthesis - Paramuribaculum intestinale
KEGG pathway pii00541
Organism: Paramuribaculum intestinale (Prokaryotes > Bacteria > Bacteroidota > Paramuribaculum)
The steps and any description are KEGG's general ones. This genome's genes are matched to them by orthology.
Only part of this genome's gene assignments is listed here.
Class: Metabolism > Glycan biosynthesis and metabolism

CMP-KDO biosynthesis, ribulose-5P => CMP-KDO (module M00063, complete in this genome)
1) D-Ribulose 5-phosphate <=> D-Arabinose 5-phosphate. D-Arabinose 5-phosphate <=> D-Ribulose 5-phosphate (R01530, EC 5.3.1.13). Catalysed by arabinose-5-phosphate isomerase: NF347_13270.
2) D-Arabinose 5-phosphate => 3-Deoxy-D-manno-octulosonate 8-phosphate. 3-Deoxy-D-manno-octulosonate 8-phosphate + Orthophosphate <=> Phosphoenolpyruvate + D-Arabinose 5-phosphate + H2O (R03254, EC 2.5.1.55). Catalysed by 2-dehydro-3-deoxyphosphooctonate aldolase (KDO 8-P synthase): kdsA (NF347_11210).
3) 3-Deoxy-D-manno-octulosonate 8-phosphate => 3-Deoxy-D-manno-octulosonate. 3-Deoxy-D-manno-octulosonate 8-phosphate + H2O <=> 3-Deoxy-D-manno-octulosonate + Orthophosphate (R03350, EC 3.1.3.45). Catalysed by 3-deoxy-D-manno-octulosonate 8-phosphate phosphatase (KDO 8-P phosphatase): NF347_06980.
4) 3-Deoxy-D-manno-octulosonate => CMP-3-deoxy-D-manno-octulosonate. CTP + 3-Deoxy-D-manno-octulosonate <=> Diphosphate + CMP-3-deoxy-D-manno-octulosonate (R03351, EC 2.7.7.38). Catalysed by 3-deoxy-manno-octulosonate cytidylyltransferase (CMP-KDO synthetase): kdsB (NF347_03880).

dTDP-L-Rha biosynthesis, Glc-1P => dTDP-L-Rha (module M00793, complete in this genome)
1) D-Glucose 1-phosphate => dTDP-glucose. dTTP + D-Glucose 1-phosphate <=> Diphosphate + dTDP-glucose (R02328, EC 2.7.7.24). Catalysed by glucose-1-phosphate thymidylyltransferase: rfbA (NF347_01060).
2) dTDP-glucose => dTDP-4-oxo-6-deoxy-D-glucose. dTDP-glucose <=> dTDP-4-oxo-6-deoxy-D-glucose + H2O (R06513, EC 4.2.1.46). Catalysed by dTDP-glucose 4,6-dehydratase: NF347_01015.
3) dTDP-4-oxo-6-deoxy-D-glucose <=> dTDP-4-dehydro-beta-L-rhamnose (R06514, EC 5.1.3.13). Catalysed by dTDP-4-dehydrorhamnose 3,5-epimerase: rfbC (NF347_01055).
4) dTDP-4-dehydro-beta-L-rhamnose => dTDP-L-rhamnose. dTDP-L-rhamnose + NADP+ <=> dTDP-4-dehydro-beta-L-rhamnose + NADPH + H+ (R02777, EC 1.1.1.133). Catalysed by dTDP-4-dehydrorhamnose reductase: rfbD (NF347_01010), NF347_07660.

UDP-ManNAc3NAcA biosynthesis, UDP-GlcNAc => UDP-ManNAc3NAcA (module M01035, partly present)
1) UDP-N-acetyl-alpha-D-glucosamine => UDP-N-acetyl-2-amino-2-deoxy-D-glucuronate. UDP-N-acetyl-alpha-D-glucosamine + 2 NAD+ + H2O <=> UDP-N-acetyl-2-amino-2-deoxy-D-glucuronate + 2 NADH + 2 H+ (R00421, EC 1.1.1.136). Catalysed by UDP-N-acetyl-D-glucosamine/UDP-N-acetyl-D-galactosamine dehydrogenase: NF347_12975.
2) UDP-N-acetyl-2-amino-2-deoxy-D-glucuronate => UDP-2-acetamido-2-deoxy-alpha-D-ribo-hex-3-uluronate. UDP-N-acetyl-2-amino-2-deoxy-D-glucuronate + NAD+ <=> UDP-2-acetamido-2-deoxy-alpha-D-ribo-hex-3-uluronate + NADH + H+ (R10140, EC 1.1.1.335). Catalysed by UDP-N-acetyl-2-amino-2-deoxyglucuronate dehydrogenase: NF347_12995.
3) UDP-2-acetamido-2-deoxy-alpha-D-ribo-hex-3-uluronate => UDP-2-acetamido-3-amino-2,3-dideoxy-alpha-D-glucuronate. UDP-2-acetamido-2-deoxy-alpha-D-ribo-hex-3-uluronate + L-Glutamate <=> UDP-2-acetamido-3-amino-2,3-dideoxy-alpha-D-glucuronate + 2-Oxoglutarate (R10141, EC 2.6.1.98). Catalysed by UDP-2-acetamido-2-deoxy-ribo-hexuluronate aminotransferase: NF347_13000.
4) UDP-2-acetamido-3-amino-2,3-dideoxy-alpha-D-glucuronate => UDP-2,3-diacetamido-2,3-dideoxy-alpha-D-glucuronate. Acetyl-CoA + UDP-2-acetamido-3-amino-2,3-dideoxy-alpha-D-glucuronate <=> CoA + UDP-2,3-diacetamido-2,3-dideoxy-alpha-D-glucuronate (R10100, EC 2.3.1.201). Catalysed by UDP-2-acetamido-3-amino-2,3-dideoxy-glucuronate N-acetyltransferase: NF347_12970.
5) UDP-2,3-diacetamido-2,3-dideoxy-alpha-D-glucuronate => UDP-2,3-diacetamido-2,3-dideoxy-alpha-D-mannuronate. Reaction R09600.

UDP-L-FucNAc biosynthesis, UDP-GlcNAc => UDP-L-FucNAc (module M00923, partly present)
1) UDP-N-acetyl-alpha-D-glucosamine => UDP-2-acetamido-2,6-dideoxy-beta-L-arabino-hexos-4-ulose. UDP-N-acetyl-alpha-D-glucosamine <=> UDP-2-acetamido-2,6-dideoxy-beta-L-arabino-hexos-4-ulose + H2O (R09697, EC 4.2.1.115). Catalysed by UDP-N-acetylglucosamine 4,6-dehydratase: NF347_07650.
2) UDP-2-acetamido-2,6-dideoxy-beta-L-arabino-hexos-4-ulose => UDP-2-acetamido-2,6-dideoxy-beta-L-lyxo-4-hexulose. Reaction R12553.
3) UDP-2-acetamido-2,6-dideoxy-beta-L-lyxo-4-hexulose => UDP-2-acetamido-2,6-dideoxy-beta-L-talose. Reaction R12552.
4) UDP-2-acetamido-2,6-dideoxy-beta-L-talose <=> UDP-N-acetyl-beta-L-fucosamine (R10676, EC 5.1.3.28). Catalysed by UDP-N-acetyl-L-fucosamine synthase: wecB (NF347_07665).

Further reactions
  UDP-glucose => UDP-glucuronate. UDP-glucose + H2O + 2 NAD+ <=> UDP-glucuronate + 2 NADH + 2 H+ (R00286, EC 1.1.1.22). Catalysed by UDPglucose 6-dehydrogenase: NF347_00835.
  UDP-N-acetyl-D-galactosamine => UDP-N-acetyl-D-galactosaminuronic acid. UDP-N-acetyl-D-galactosamine + 2 NAD+ + H2O <=> UDP-N-acetyl-D-galactosaminuronic acid + 2 NADH + 2 H+ (R06894, EC 1.1.1.-). Catalysed by UDP-N-acetyl-D-glucosamine/UDP-N-acetyl-D-galactosamine dehydrogenase: NF347_12975.
  2,4-Diacetamido-2,4,6-trideoxy-D-mannopyranose => N,N'-Diacetyllegionaminate. 2,4-Diacetamido-2,4,6-trideoxy-D-mannopyranose + Phosphoenolpyruvate + H2O <=> N,N'-Diacetyllegionaminate + Orthophosphate (R10304, EC 2.5.1.101). Catalysed by N,N'-diacetyllegionaminate synthase: neuB (NF347_01300).
  D-Mannose 1-phosphate <=> GDP-mannose. GTP + D-Mannose 1-phosphate <=> Diphosphate + GDP-mannose (R00885, EC 2.7.7.13). Catalysed by mannose-1-phosphate guanylyltransferase: NF347_12275.
  N-Acetylneuraminate => N-Acetyl-D-mannosamine. N-Acetylneuraminate <=> N-Acetyl-D-mannosamine + Pyruvate (R01811, EC 4.1.3.3). Catalysed by N-acetylneuraminate lyase: NF347_09365.

Modules complete in this genome
  CMP-KDO biosynthesis, ribulose-5P => CMP-KDO (M00063)
  dTDP-L-Rha biosynthesis, Glc-1P => dTDP-L-Rha (M00793)
